Pathway: Fructose and mannose metabolism - Selenomonas ruminantium subsp. lactilytica
KEGG pathway sri00051
Organism: Selenomonas ruminantium subsp. lactilytica (Prokaryotes > Bacteria > other Bacillota > Selenomonas)
Derived from the reference map by orthology, which does not show that the pathway is active here.
Class: Metabolism > Carbohydrate metabolism

GDP-Man biosynthesis, Man => GDP-Man (module M01015, complete in this genome)
1) D-Mannose => D-Mannose 6-phosphate. ATP + D-Mannose <=> ADP + D-Mannose 6-phosphate (R01326, EC 2.7.1.1). Catalysed by hexokinase: SELR_15840.
2) D-Mannose 6-phosphate <=> D-Mannose 1-phosphate (R01818, EC 5.4.2.8). Catalysed by phosphomannomutase: SELR_17230.
3) D-Mannose 1-phosphate => GDP-mannose. GTP + D-Mannose 1-phosphate <=> Diphosphate + GDP-mannose (R00885, EC 2.7.7.13). Catalysed by mannose-1-phosphate guanylyltransferase: manC (SELR_17250).

GDP-L-Fuc biosynthesis, GDP-Man => GDP-L-Fuc (module M01016, complete in this genome)
1) GDP-mannose => GDP-4-dehydro-6-deoxy-D-mannose. GDP-mannose <=> GDP-4-dehydro-6-deoxy-D-mannose + H2O (R00888, EC 4.2.1.47). Catalysed by GDPmannose 4,6-dehydratase: gmd (SELR_17260).
2) GDP-4-dehydro-6-deoxy-D-mannose => GDP-L-fucose. GDP-L-fucose + NADP+ <=> GDP-4-dehydro-6-deoxy-D-mannose + NADPH + H+ (R05692, EC 1.1.1.271). Catalysed by GDP-L-fucose synthase: SELR_17240.

Further reactions
  D-Fructose 6-phosphate <=> D-Mannose 6-phosphate. D-Mannose 6-phosphate <=> D-Fructose 6-phosphate (R00772, EC 5.3.1.8). Catalysed by mannose-6-phosphate isomerase: SELR_19170, pmi (SELR_23440), SELR_25690.
  D-Fructose => D-Fructose 6-phosphate. ATP + D-Fructose <=> ADP + D-Fructose 6-phosphate (R00760, EC 2.7.1.1). Catalysed by hexokinase: SELR_15840.
  D-Fructose 6-phosphate => D-Fructose 1,6-bisphosphate. ATP + D-Fructose 6-phosphate <=> ADP + D-Fructose 1,6-bisphosphate (R00756, EC 2.7.1.11). Catalysed by 6-phosphofructokinase 1: pfkA (SELR_28140), pfkA (SELR_25610); ATP-dependent phosphofructokinase / diphosphate-dependent phosphofructokinase: SELR_06670.
  D-Fructose 1,6-bisphosphate => D-Fructose 6-phosphate. D-Fructose 1,6-bisphosphate + H2O <=> D-Fructose 6-phosphate + Orthophosphate (R00762, EC 3.1.3.11). Catalysed by fructose-1,6-bisphosphatase III: fbp (SELR_01150).
  D-Fructose 6-phosphate <=> D-Fructose 1,6-bisphosphate. Diphosphate + D-Fructose 6-phosphate <=> Orthophosphate + D-Fructose 1,6-bisphosphate (R00764, EC 2.7.1.90). Catalysed by ATP-dependent phosphofructokinase / diphosphate-dependent phosphofructokinase: SELR_06670.
  D-Fructose 1,6-bisphosphate <=> D-Glyceraldehyde 3-phosphate. D-Fructose 1,6-bisphosphate <=> Glycerone phosphate + D-Glyceraldehyde 3-phosphate (R01068, EC 4.1.2.13). Catalysed by fructose-bisphosphate aldolase, class II: fba (SELR_11550).
  D-Glyceraldehyde 3-phosphate <=> Glycerone phosphate (R01015, EC 5.3.1.1). Catalysed by triosephosphate isomerase (TIM): tpiA (SELR_24170).
  D-Fructose 1-phosphate <=> Glycerone phosphate + D-Glyceraldehyde (R02568, EC 4.1.2.13). Catalysed by fructose-bisphosphate aldolase, class II: fba.
  D-Fructose 1-phosphate => D-Fructose 1,6-bisphosphate. ATP + D-Fructose 1-phosphate <=> ADP + D-Fructose 1,6-bisphosphate (R13203, EC 2.7.1.56). Catalysed by 1-phosphofructokinase: fruK (SELR_00430).
  D-Fructose => D-Fructose 1-phosphate. Protein N(pi)-phospho-L-histidine + D-Fructose <=> Protein histidine + D-Fructose 1-phosphate (R03232, EC 2.7.1.202). Catalysed by fructose PTS system EIIBC or EIIC component: fruA (SELR_00420).
  D-Mannose => D-Mannose 6-phosphate. Protein N(pi)-phospho-L-histidine + D-Mannose <=> Protein histidine + D-Mannose 6-phosphate (R02630, EC 2.7.1.191). Catalysed by mannose PTS system EIIA component: SELR_25650; mannose PTS system EIIAB component: SELR_02490, manZ (SELR_25640); mannose PTS system EIIC component: SELR_02500, manY (SELR_25630); mannose PTS system EIID component: SELR_02510, SELR_25620.
  1,4-beta-D-Mannan => D-Mannose. 1,4-beta-D-Mannan + (n-1) H2O <=> n D-Mannose (R01332, EC 3.2.1.78). Catalysed by mannan endo-1,4-beta-mannosidase: SELR_19210.
  D-Sorbitol <=> D-Fructose. D-Sorbitol + NAD+ <=> D-Fructose + NADH + H+ (R00875, EC 1.1.1.14). Catalysed by L-iditol 2-dehydrogenase: SELR_23360.
  D-Sorbitol => Sorbitol 6-phosphate. Protein N(pi)-phospho-L-histidine + D-Sorbitol <=> Protein histidine + Sorbitol 6-phosphate (R05820, EC 2.7.1.198). Catalysed by glucitol/sorbitol PTS system EIIA component: SELR_27070.
  L-Fuculose 1-phosphate => (S)-Lactaldehyde + Glycerone phosphate. L-Fuculose 1-phosphate <=> Glycerone phosphate + (S)-Lactaldehyde (R02262, EC 4.1.2.17). Catalysed by L-fuculose-phosphate aldolase: SELR_10470.
  D-Allose 6-phosphate <=> D-Allulose 6-phosphate (R09030, EC 5.3.1.6). Catalysed by ribose 5-phosphate isomerase B: rpiB (SELR_06230), rpiB (SELR_26270).
  D-Mannitol 1-phosphate <=> D-Fructose 6-phosphate. D-Mannitol 1-phosphate + NAD+ <=> D-Fructose 6-phosphate + NADH + H+ (R00758, EC 1.1.1.17). Catalysed by mannitol-1-phosphate 5-dehydrogenase: mtlD (SELR_21620).
  Mannitol => D-Mannitol 1-phosphate. Protein N(pi)-phospho-L-histidine + Mannitol <=> Protein histidine + D-Mannitol 1-phosphate (R02704, EC 2.7.1.197). Catalysed by mannitol PTS system EIICBA or EIICB component: mtlA (SELR_21630).

Modules complete in this genome
  GDP-L-Fuc biosynthesis, GDP-Man => GDP-L-Fuc (M01016)
  GDP-Man biosynthesis, Man => GDP-Man (M01015)
  GDP-Man biosynthesis, Fru-6P => GDP-Man (M01000)
